Brassica napus (part 5 of 5)

CEnc
  YC2023_089804 [WZZ03883.1]
  YC2023_087012 [WZZ75642.1]
  YC2023_096299 [WZZ10378.1]
AA1
  YC2023_048774 (fragment) [WZZ48667.1]
  YC2023_068366 (fragment) [WZY96037.1]
  YC2023_014786 [WZZ31385.1]
  YC2023_062703 (fragment) [WZZ62596.1]
  YC2023_065199 [WZY92870.1]
  YC2023_065287 (fragment) [WZY92958.1]
  YC2023_036302 (fragment) [WZZ40043.1]
  YC2023_035133 [WZZ38874.1]
  YC2023_120386 [WZZ91807.1]
  YC2023_046774 [WZY90039.1]
  YC2023_096910 [WZZ10989.1]
  YC2023_120973 [WZZ92394.1]
  YC2023_118869 [WZZ90290.1]
  YC2023_026282 (fragment) [WZY79898.1]
  YC2023_064197 (fragment) [WZY91868.1]
  YC2023_123093 [WZZ21706.1]
  YC2023_120748 (fragment) [WZZ92169.1]
  YC2023_056220 [WZZ56113.1]
  YC2023_088330 (fragment) [WZZ76960.1]
  YC2023_057926 (fragment) [WZZ57819.1]
  YC2023_049069 [WZZ48962.1]
  YC2023_123001 [WZZ21614.1]
  YC2023_124472 [WZZ23085.1]
  YC2023_027381 [WZY80997.1]
  YC2023_057927 (fragment) [WZZ57820.1]
  YC2023_124659 [WZZ23272.1]
  YC2023_047909 [WZY91174.1]
  YC2023_068190 [WZY95861.1]
  YC2023_033865 (fragment) [WZZ37606.1]
  YC2023_055609 [WZZ55502.1]
  YC2023_085782 (fragment) [WZZ74412.1]
  YC2023_050420 (fragment) [WZZ50313.1]
  YC2023_026283 (fragment) [WZY79899.1]
  YC2023_033866 [WZZ37607.1]
  YC2023_118712 [WZZ90133.1]
  YC2023_026284 (fragment) [WZY79900.1]
  YC2023_047364 [WZY90629.1]
  YC2023_021832 [WZY75448.1]
  YC2023_101064 [WZZ80492.1]
  YC2023_050263 [WZZ50156.1]
  YC2023_025493 [WZY79109.1]
  YC2023_122733 (fragment) [WZZ21346.1]
  YC2023_019954 [WZZ36553.1]
  YC2023_073854 [WZZ01526.1]
  YC2023_064415 [WZY92086.1]
AA2
  YC2023_087960 [WZZ76590.1]
  YC2023_112464 (fragment) [WZZ19375.1]
  YC2023_080711 [WZZ69341.1]
  YC2023_007130 [WZZ23729.1]
  YC2023_107852 [WZZ14763.1]
  YC2023_000285 [WZY68045.1]
  YC2023_030951 [WZY84567.1]
  YC2023_032791 [WZY86407.1]
  YC2023_032587 [WZY86203.1]
  YC2023_069518 [WZY97189.1]
  YC2023_097398 (fragment) [WZZ11477.1]
  YC2023_039916 [WZZ43657.1]
  YC2023_088123 [WZZ76753.1]
  YC2023_104418 (fragment) [WZZ83846.1]
  YC2023_093108 [WZZ07187.1]
  YC2023_117094 [WZZ88515.1]
  YC2023_098048 (fragment) [WZZ77476.1]
AA3
  YC2023_092729 [WZZ06808.1]
  YC2023_035692 [WZZ39433.1]
  YC2023_117616 [WZZ89037.1]
  YC2023_023155 [WZY76771.1]
  YC2023_016846 [WZZ33445.1]
  YC2023_122254 [WZZ20867.1]
  YC2023_117615 (fragment) [WZZ89036.1]
  YC2023_015676 [WZZ32275.1]
  YC2023_027839 [WZY81455.1]
  YC2023_112080 (fragment) [WZZ18991.1]
  YC2023_080263 [WZZ68893.1]
  YC2023_023162 (fragment) [WZY76778.1]
  YC2023_110751 [WZZ17662.1]
  YC2023_022423 [WZY76039.1]
  YC2023_078890 [WZZ67520.1]
  YC2023_035691 [WZZ39432.1]
  YC2023_035693 (fragment) [WZZ39434.1]
  YC2023_027837 [WZY81453.1]
  YC2023_022422 [WZY76038.1]
  YC2023_016854 [WZZ33453.1]
  YC2023_015677 [WZZ32276.1]
  YC2023_091833 [WZZ05912.1]
  YC2023_097129 [WZZ11208.1]
  YC2023_027838 [WZY81454.1]
  YC2023_100769 [WZZ80197.1]
AA5
  YC2023_101211 [WZZ80639.1]
  YC2023_084078 [WZZ72708.1]
  YC2023_077505 [WZZ66135.1]
  YC2023_010984 [WZZ27583.1]
  YC2023_084086 [WZZ72716.1]
  YC2023_096813 [WZZ10892.1]
  YC2023_084082 [WZZ72712.1]
  YC2023_090404 [WZZ04483.1]
  YC2023_103979 [WZZ83407.1]
  YC2023_004557 [WZY72317.1]
  YC2023_058267 [WZZ58160.1]
  YC2023_092242 [WZZ06321.1]
  YC2023_016007 [WZZ32606.1]
  YC2023_099373 (fragment) [WZZ78801.1]
  YC2023_112062 [WZZ18973.1]
  YC2023_119279 (fragment) [WZZ90700.1]
  YC2023_099374 (fragment) [WZZ78802.1]
  YC2023_079550 [WZZ68180.1]
  YC2023_021564 [WZY75180.1]
  YC2023_070098 (fragment) [WZY97769.1]
  YC2023_094652 (fragment) [WZZ08731.1]
  YC2023_094651 (fragment) [WZZ08730.1]
  YC2023_080512 [WZZ69142.1]
  YC2023_022654 [WZY76270.1]
  YC2023_070656 [WZY98327.1]
  YC2023_014453 (fragment) [WZZ31052.1]
  YC2023_023342 [WZY76958.1]
  YC2023_017130 [WZZ33729.1]
  YC2023_092932 [WZZ07011.1]
  YC2023_123383 (fragment) [WZZ21996.1]
AA6
  YC2023_015321 [WZZ31920.1]
  YC2023_122520 [WZZ21133.1]
  YC2023_095511 (fragment) [WZZ09590.1]
  YC2023_011097 (fragment) [WZZ27696.1]
  YC2023_021927 [WZY75543.1]
  YC2023_041329 (fragment) [WZZ45070.1]
  YC2023_000226 [WZY67986.1]
  YC2023_088232 [WZZ76862.1]
  YC2023_052287 (fragment) [WZZ52180.1]
  YC2023_007341 (fragment) [WZZ23940.1]
  YC2023_035507 [WZZ39248.1]
  YC2023_014928 [WZZ31527.1]
  YC2023_016582 [WZZ33181.1]
  YC2023_122306 (fragment) [WZZ20919.1]
  YC2023_109793 [WZZ16704.1]
  YC2023_118006 [WZZ89427.1]
  YC2023_022210 [WZY75826.1]
  YC2023_095097 (fragment) [WZZ09176.1]
  YC2023_102781 (fragment) [WZZ82209.1]
  YC2023_001989 [WZY69749.1]
  YC2023_032928 [WZY86544.1]
  YC2023_095161 (fragment) [WZZ09240.1]
  YC2023_011496 (fragment) [WZZ28095.1]
  YC2023_085409 (fragment) [WZZ74039.1]
  YC2023_027696 [WZY81312.1]
  YC2023_069777 (fragment) [WZY97448.1]
  YC2023_044371 (fragment) [WZY87636.1]
  YC2023_007047 [WZZ23646.1]
  YC2023_027158 (fragment) [WZY80774.1]
  YC2023_119797 (fragment) [WZZ91218.1]
  YC2023_025022 (fragment) [WZY78638.1]
AA6+GH19
  YC2023_063971 (fragment) [WZY91642.1]
AAnc
  YC2023_093419 (fragment) [WZZ07498.1]
  YC2023_030128 [WZY83744.1]
  YC2023_117614 (fragment) [WZZ89035.1]
  YC2023_069033 [WZY96704.1]
  YC2023_009155 [WZZ25754.1]
  YC2023_088250 [WZZ76880.1]
  YC2023_006019 [WZY73779.1]
  YC2023_076112 [WZZ64742.1]
  YC2023_022510 [WZY76126.1]
  YC2023_023974 (fragment) [WZY77590.1]
  YC2023_087034 (fragment) [WZZ75664.1]
  YC2023_087684 [WZZ76314.1]
  YC2023_015726 [WZZ32325.1]
  YC2023_008635 [WZZ25234.1]
  YC2023_031573 (fragment) [WZY85189.1]
  YC2023_021670 [WZY75286.1]
  YC2023_038687 [WZZ42428.1]
  YC2023_012752 [WZZ29351.1]
  YC2023_098909 [WZZ78337.1]
  YC2023_088333 [WZZ76963.1]
  YC2023_062463 [WZZ62356.1]
  YC2023_001414 [WZY69174.1]
  YC2023_113970 [WZZ85391.1]
  YC2023_084236 [WZZ72866.1]
  YC2023_017155 [WZZ33754.1]
  YC2023_030669 [WZY84285.1]
  YC2023_093420 [WZZ07499.1]
  YC2023_121366 [WZZ19979.1]
  YC2023_122201 [WZZ20814.1]
  YC2023_062462 [WZZ62355.1]
  YC2023_014583 [WZZ31182.1]
  YC2023_067989 [WZY95660.1]
  YC2023_039457 [WZZ43198.1]
  YC2023_012753 [WZZ29352.1]
  YC2023_094263 [WZZ08342.1]
  YC2023_023379 [WZY76995.1]
  YC2023_119128 [WZZ90549.1]
  YC2023_123257 [WZZ21870.1]
  YC2023_032261 [WZY85877.1]
  YC2023_092988 [WZZ07067.1]
  YC2023_017182 [WZZ33781.1]
  YC2023_105737 [WZZ12648.1]
  YC2023_046279 (fragment) [WZY89544.1]
  YC2023_119127 [WZZ90548.1]
  YC2023_110251 [WZZ17162.1]
  YC2023_118342 [WZZ89763.1]
  YC2023_117543 [WZZ88964.1]
  YC2023_005670 [WZY73430.1]
  YC2023_122202 (fragment) [WZZ20815.1]
  YC2023_001171 [WZY68931.1]
  YC2023_123259 [WZZ21872.1]
  YC2023_067990 [WZY95661.1]
  YC2023_021669 [WZY75285.1]
  YC2023_080566 [WZZ69196.1]
  YC2023_090494 [WZZ04573.1]
  YC2023_124168 [WZZ22781.1]
  YC2023_088419 (fragment) [WZZ77049.1]
  YC2023_012285 [WZZ28884.1]
  YC2023_015781 [WZZ32380.1]
  YC2023_006297 [WZY74057.1]
  YC2023_027856 [WZY81472.1]
  YC2023_118332 [WZZ89753.1]
  YC2023_018125 [WZZ34724.1]
  YC2023_038688 [WZZ42429.1]
  YC2023_022452 [WZY76068.1]
  YC2023_023356 (fragment) [WZY76972.1]
  YC2023_037579 [WZZ41320.1]
  YC2023_089629 [WZZ03708.1]
  YC2023_035712 [WZZ39453.1]
  YC2023_022712 [WZY76328.1]
  YC2023_029255 [WZY82871.1]
  YC2023_030129 [WZY83745.1]
  YC2023_001776 [WZY69536.1]
  YC2023_119130 [WZZ90551.1]
  YC2023_058328 [WZZ58221.1]
  YC2023_080420 [WZZ69050.1]
  YC2023_123258 [WZZ21871.1]
  YC2023_020894 [WZZ37493.1]
  YC2023_074828 [WZZ02500.1]
  YC2023_014582 [WZZ31181.1]
  YC2023_122724 [WZZ21337.1]
  YC2023_013135 [WZZ29734.1]
  YC2023_070709 [WZY98380.1]
AAnc+AA3
  YC2023_102484 (fragment) [WZZ81912.1]
  YC2023_110750 [WZZ17661.1]
CBM18
  YC2023_006093 [WZY73853.1]
  YC2023_029697 [WZY83313.1]
  YC2023_006095 [WZY73855.1]
  YC2023_012844 [WZZ29443.1]
  YC2023_038148 [WZZ41889.1]
CBM18+CBM18+CBM18+CBM18+GH19
  YC2023_030069 [WZY83685.1]
CBM18+CBM18+GH19
  YC2023_038617 [WZZ42358.1]
CBM18+GH19
  YC2023_048508 [WZZ48401.1]
  YC2023_102283 [WZZ81711.1]
  YC2023_064667 [WZY92338.1]
  YC2023_056041 [WZZ55934.1]
  YC2023_035827 [WZZ39568.1]
  YC2023_068079 [WZY95750.1]
  YC2023_056023 [WZZ55916.1]
  YC2023_028705 [WZY82321.1]
  YC2023_047741 [WZY91006.1]
  YC2023_036782 [WZZ40523.1]
  YC2023_102278 [WZZ81706.1]
  YC2023_048506 [WZZ48399.1]
  YC2023_036787 [WZZ40528.1]
  YC2023_036111 [WZZ39852.1]
  YC2023_036793 [WZZ40534.1]
  YC2023_030070 [WZY83686.1]
  YC2023_012846 [WZZ29445.1]
  YC2023_028699 [WZY82315.1]
  YC2023_028703 [WZY82319.1]
  YC2023_063976 (fragment) [WZY91647.1]
  YC2023_028701 [WZY82317.1]
  YC2023_027940 [WZY81556.1]
  YC2023_047742 [WZY91007.1]
  YC2023_028706 [WZY82322.1]
  YC2023_063972 (fragment) [WZY91643.1]
  YC2023_049431 [WZZ49324.1]
  YC2023_062568 [WZZ62461.1]
  YC2023_115493 [WZZ86914.1]
  YC2023_110568 [WZZ17479.1]
  YC2023_036783 [WZZ40524.1]
  YC2023_036781 [WZZ40522.1]
  YC2023_063974 [WZY91645.1]
  YC2023_028702 [WZY82318.1]
  YC2023_063973 [WZY91644.1]
  YC2023_106760 [WZZ13671.1]
CBM20
  YC2023_020281 [WZZ36880.1]
  YC2023_025721 [WZY79337.1]
  YC2023_033846 [WZZ37587.1]
  YC2023_113428 [WZZ84849.1]
  YC2023_105328 [WZZ12239.1]
CBM20+CBM20+GH77
  YC2023_048249 [WZZ48142.1]
  YC2023_063785 [WZY91456.1]
CBM22
  YC2023_077623 (fragment) [WZZ66253.1]
CBM22+GH10
  YC2023_089090 (fragment) [WZZ03169.1]
  YC2023_082188 (fragment) [WZZ70818.1]
CBM43
  YC2023_096880 [WZZ10959.1]
  YC2023_063881 [WZY91552.1]
  YC2023_084783 [WZZ73413.1]
  YC2023_093275 [WZZ07354.1]
  YC2023_080894 [WZZ69524.1]
  YC2023_070508 [WZY98179.1]
  YC2023_092424 [WZZ06503.1]
  YC2023_093982 [WZZ08061.1]
  YC2023_110130 [WZZ17041.1]
  YC2023_019426 [WZZ36025.1]
  YC2023_083598 [WZZ72228.1]
  YC2023_053145 [WZZ53038.1]
  YC2023_069642 [WZY97313.1]
  YC2023_053275 [WZZ53168.1]
  YC2023_091225 [WZZ05304.1]
  YC2023_101840 [WZZ81268.1]
  YC2023_037422 [WZZ41163.1]
  YC2023_040015 [WZZ43756.1]
  YC2023_080799 [WZZ69429.1]
  YC2023_096317 [WZZ10396.1]
  YC2023_023649 [WZY77265.1]
  YC2023_057060 [WZZ56953.1]
  YC2023_073289 [WZZ00961.1]
  YC2023_100846 [WZZ80274.1]
  YC2023_059382 [WZZ59275.1]
  YC2023_097075 [WZZ11154.1]
  YC2023_029150 [WZY82766.1]
  YC2023_086446 [WZZ75076.1]
  YC2023_029148 [WZY82764.1]
  YC2023_054208 (fragment) [WZZ54101.1]
  YC2023_017537 [WZZ34136.1]
  YC2023_045307 [WZY88572.1]
  YC2023_035636 [WZZ39377.1]
  YC2023_104021 [WZZ83449.1]
  YC2023_072884 [WZZ00556.1]
  YC2023_112104 [WZZ19015.1]
  YC2023_025415 [WZY79031.1]
  YC2023_046842 [WZY90107.1]
  YC2023_048876 [WZZ48769.1]
  YC2023_093195 [WZZ07274.1]
  YC2023_105014 [WZZ11925.1]
  YC2023_040552 [WZZ44293.1]
  YC2023_072885 (fragment) [WZZ00557.1]
  YC2023_092008 [WZZ06087.1]
  YC2023_048379 [WZZ48272.1]
  YC2023_057510 [WZZ57403.1]
  YC2023_046749 [WZY90014.1]
  YC2023_124242 [WZZ22855.1]
  YC2023_020547 [WZZ37146.1]
  YC2023_079187 [WZZ67817.1]
  YC2023_116401 [WZZ87822.1]
  YC2023_022839 [WZY76455.1]
  YC2023_085272 [WZZ73902.1]
  YC2023_098645 (fragment) [WZZ78073.1]
  YC2023_054742 (fragment) [WZZ54635.1]
  YC2023_056047 [WZZ55940.1]
  YC2023_079825 [WZZ68455.1]
  YC2023_109405 [WZZ16316.1]
  YC2023_045057 [WZY88322.1]
  YC2023_082400 (fragment) [WZZ71030.1]
  YC2023_085960 (fragment) [WZZ74590.1]
  YC2023_042187 [WZZ45928.1]
  YC2023_047748 [WZY91013.1]
  YC2023_017441 (fragment) [WZZ34040.1]
  YC2023_025919 [WZY79535.1]
  YC2023_100465 [WZZ79893.1]
  YC2023_113033 [WZZ84454.1]
  YC2023_074234 [WZZ01906.1]
  YC2023_097314 [WZZ11393.1]
  YC2023_110942 (fragment) [WZZ17853.1]
  YC2023_090064 [WZZ04143.1]
  YC2023_070035 [WZY97706.1]
  YC2023_054827 [WZZ54720.1]
  YC2023_019867 [WZZ36466.1]
  YC2023_101100 [WZZ80528.1]
  YC2023_016360 [WZZ32959.1]
  YC2023_031038 [WZY84654.1]
  YC2023_073290 (fragment) [WZZ00962.1]
  YC2023_120475 [WZZ91896.1]
  YC2023_077911 [WZZ66541.1]
  YC2023_058094 [WZZ57987.1]
  YC2023_102721 (fragment) [WZZ82149.1]
  YC2023_056048 [WZZ55941.1]
  YC2023_098342 [WZZ77770.1]
  YC2023_054952 [WZZ54845.1]
  YC2023_104020 [WZZ83448.1]
  YC2023_083527 (fragment) [WZZ72157.1]
  YC2023_056045 [WZZ55938.1]
CBM43+CBM43
  YC2023_112106 [WZZ19017.1]
CBM45+CBM45
  YC2023_100027 [WZZ79455.1]
  YC2023_095926 [WZZ10005.1]
  YC2023_100595 [WZZ80023.1]
  YC2023_001689 [WZY69449.1]
  YC2023_087395 [WZZ76025.1]
  YC2023_104241 [WZZ83669.1]
  YC2023_009041 [WZZ25640.1]
  YC2023_097236 [WZZ11315.1]
  YC2023_112310 [WZZ19221.1]
CBM45+CBM45+GH13
  YC2023_092475 [WZZ06554.1]
  YC2023_079891 [WZZ68521.1]
CBM48
  YC2023_014592 [WZZ31191.1]
  YC2023_104362 [WZZ83790.1]
  YC2023_058840 [WZZ58733.1]
  YC2023_099759 [WZZ79187.1]
  YC2023_052974 [WZZ52867.1]
  YC2023_053575 [WZZ53468.1]
  YC2023_037994 [WZZ41735.1]
  YC2023_112411 [WZZ19322.1]
  YC2023_097346 [WZZ11425.1]
  YC2023_029558 [WZY83174.1]
  YC2023_021681 [WZY75297.1]
  YC2023_031334 [WZY84950.1]
  YC2023_110334 [WZZ17245.1]
  YC2023_120960 [WZZ92381.1]
  YC2023_124651 [WZZ23264.1]
  YC2023_123250 [WZZ21863.1]
  YC2023_057011 [WZZ56904.1]
  YC2023_069613 [WZY97284.1]
  YC2023_119116 [WZZ90537.1]
  YC2023_094905 [WZZ08984.1]
  YC2023_045625 [WZY88890.1]
  YC2023_086776 [WZZ75406.1]
  YC2023_044865 [WZY88130.1]
CBM48+GH13
  YC2023_047259 [WZY90524.1]
  YC2023_120854 [WZZ92275.1]
  YC2023_048834 [WZZ48727.1]
  YC2023_097726 [WZZ77154.1]
  YC2023_049302 [WZZ49195.1]
  YC2023_124637 [WZZ23250.1]
  YC2023_037389 [WZZ41130.1]
  YC2023_055502 [WZZ55395.1]
  YC2023_056492 [WZZ56385.1]
  YC2023_064576 [WZY92247.1]
  YC2023_120944 [WZZ92365.1]
  YC2023_064246 [WZY91917.1]
  YC2023_121305 [WZZ19918.1]
  YC2023_097597 [WZZ11676.1]
  YC2023_124560 [WZZ23173.1]
  YC2023_029120 [WZY82736.1]
CBM48+GH2
  YC2023_100419 [WZZ79847.1]
CBM50
  YC2023_069234 [WZY96905.1]
  YC2023_093643 [WZZ07722.1]
  YC2023_043765 [WZZ47506.1]
  YC2023_075730 (fragment) [WZZ64360.1]
CBM50+CBM50
  YC2023_088856 [WZZ02935.1]
  YC2023_039980 [WZZ43721.1]
  YC2023_046295 (fragment) [WZY89560.1]
  YC2023_081833 [WZZ70463.1]
  YC2023_054276 [WZZ54169.1]
  YC2023_073321 [WZZ00993.1]
CBM53
  YC2023_100678 (fragment) [WZZ80106.1]
CBM53+CBM53+CBM53+GT5
  YC2023_097178 [WZZ11257.1]
  YC2023_100684 [WZZ80112.1]
CBM53+CBM53+CBM53+GT5+GT31
  YC2023_057299 [WZZ57192.1]
  YC2023_069854 [WZY97525.1]
CBM95+GT92
  YC2023_064836 [WZY92507.1]
  YC2023_008414 [WZZ25013.1]
  YC2023_042917 [WZZ46658.1]
  YC2023_036026 [WZZ39767.1]
  YC2023_084560 [WZZ73190.1]
  YC2023_028123 [WZY81739.1]
  YC2023_001247 [WZY69007.1]
  YC2023_074633 [WZZ02305.1]
  YC2023_095167 [WZZ09246.1]
  YC2023_049712 [WZZ49605.1]
CBMnc
  YC2023_038794 [WZZ42535.1]
  YC2023_022722 [WZY76338.1]
  YC2023_030210 [WZY83826.1]
  YC2023_016509 [WZZ33108.1]
  YC2023_089776 [WZZ03855.1]
  YC2023_089777 [WZZ03856.1]
  YC2023_042215 [WZZ45956.1]
  YC2023_067839 [WZY95510.1]
  YC2023_016510 [WZZ33109.1]
  YC2023_115670 [WZZ87091.1]
  YC2023_096288 [WZZ10367.1]
  YC2023_038795 [WZZ42536.1]
  YC2023_073736 [WZZ01408.1]
  YC2023_089352 [WZZ03431.1]
  YC2023_077938 [WZZ66568.1]
  YC2023_093370 [WZZ07449.1]
  YC2023_044127 [WZZ47868.1]
  YC2023_059422 [WZZ59315.1]
  YC2023_109277 [WZZ16188.1]
  YC2023_092516 [WZZ06595.1]
  YC2023_076735 [WZZ65365.1]
  YC2023_083181 (fragment) [WZZ71811.1]
  YC2023_067838 [WZY95509.1]
  YC2023_024725 (fragment) [WZY78341.1]
  YC2023_084340 [WZZ72970.1]
  YC2023_084797 (fragment) [WZZ73427.1]
  YC2023_096294 [WZZ10373.1]
  YC2023_022923 (fragment) [WZY76539.1]
  YC2023_042372 [WZZ46113.1]
  YC2023_109378 [WZZ16289.1]
  YC2023_077135 [WZZ65765.1]
  YC2023_086754 (fragment) [WZZ75384.1]
  YC2023_067831 [WZY95502.1]
  YC2023_005883 [WZY73643.1]
  YC2023_076173 [WZZ64803.1]
  YC2023_062277 [WZZ62170.1]
  YC2023_083188 (fragment) [WZZ71818.1]
  YC2023_085948 [WZZ74578.1]
  YC2023_025621 [WZY79237.1]
  YC2023_059424 [WZZ59317.1]
  YC2023_079945 [WZZ68575.1]
  YC2023_085914 [WZZ74544.1]
  YC2023_107883 [WZZ14794.1]
  YC2023_059266 [WZZ59159.1]
  YC2023_091241 [WZZ05320.1]
  YC2023_066526 [WZY94197.1]
  YC2023_093372 [WZZ07451.1]
  YC2023_020118 [WZZ36717.1]
  YC2023_057526 (fragment) [WZZ57419.1]
  YC2023_096291 [WZZ10370.1]
  YC2023_109385 [WZZ16296.1]
  YC2023_012561 [WZZ29160.1]
  YC2023_060583 (fragment) [WZZ60476.1]
  YC2023_044128 [WZZ47869.1]
  YC2023_083169 [WZZ71799.1]
  YC2023_059587 [WZZ59480.1]
  YC2023_056882 [WZZ56775.1]
  YC2023_022920 [WZY76536.1]
  YC2023_074726 [WZZ02398.1]
  YC2023_083200 (fragment) [WZZ71830.1]
  YC2023_088381 [WZZ77011.1]
  YC2023_083193 [WZZ71823.1]
  YC2023_069495 [WZY97166.1]
  YC2023_024374 [WZY77990.1]
CBMnc+CBMnc
  YC2023_045534 [WZY88799.1]
  YC2023_109725 [WZZ16636.1]
  YC2023_046066 [WZY89331.1]
  YC2023_006830 [WZZ23429.1]
  YC2023_010094 [WZZ26693.1]
  YC2023_053489 [WZZ53382.1]
  YC2023_053999 [WZZ53892.1]
  YC2023_086606 (fragment) [WZZ75236.1]
  YC2023_073718 [WZZ01390.1]
  YC2023_090799 [WZZ04878.1]
  YC2023_109499 [WZZ16410.1]
  YC2023_031188 [WZY84804.1]
  YC2023_110294 [WZZ17205.1]
  YC2023_077161 [WZZ65791.1]
CBMnc+CBMnc+CBMnc+CBMnc+GH10
  YC2023_104299 [WZZ83727.1]
  YC2023_112363 [WZZ19274.1]
CBMnc+CBMnc+CBMnc+GH10
  YC2023_106679 [WZZ13590.1]
  YC2023_115332 [WZZ86753.1]
CBMnc+CBMnc+GH10
  YC2023_106674 [WZZ13585.1]
CBMnc+GH10
  YC2023_043323 [WZZ47064.1]
  YC2023_043322 [WZZ47063.1]
  YC2023_088041 [WZZ76671.1]
  YC2023_107882 [WZZ14793.1]
  YC2023_032691 [WZY86307.1]
  YC2023_043326 [WZZ47067.1]
  YC2023_088038 (fragment) [WZZ76668.1]
  YC2023_096208 [WZZ10287.1]
  YC2023_095452 [WZZ09531.1]
CBMnc+GH10+CBMnc+GH10
  YC2023_095451 [WZZ09530.1]